Organism: Solanum tuberosum
Source: MapMan bin assignment (Mercator4 v7, UniTato)

Telomerase ribonucleoprotein complex (3):
Soltu.DM.01G027550, Soltu.DM.02G013390, Soltu.DM.11G017050

Integrity maintenance complex (5):
Soltu.DM.01G026530 Sotub08g010160 Soltu.DM.07G008250 Soltu.DM.01G020470 Sotub04g022500

Telomeric dsDNA-binding activities (11):
Soltu.DM.07G022300, Soltu.DM.10G027110, Soltu.DM.06G004060, Soltu.DM.01G052130, Soltu.DM.06G031580, Soltu.DM.03G036800, Soltu.DM.05G024910, Soltu.DM.11G023110, Soltu.DM.04G007690, Soltu.DM.06G032820, Soltu.DM.09G005630

MapMan bin: Cell division > DNA replication > telomere replication
Identifier: 12.1.5
Parent bin: Cell division > DNA replication
Child terms with annotated genes: Cell division > DNA replication > telomere replication > telomerase ribonucleoprotein complex (3); Cell division > DNA replication > telomere replication > telomere integrity maintenance complex (5); Cell division > DNA replication > telomere replication > telomeric dsDNA-binding activities (11)
